Organism: Basidiobolus meristosporus CBS 931.73. Proteins placed by automatic annotation (unreviewed entries).

Other members. Genes: K493DRAFT_227502 (A0A1Y1Y124), K493DRAFT_279503 (A0A1Y1YNI8)

Pathway: sphingolipid metabolism (lipid metabolism) in Basidiobolus meristosporus CBS 931.73.
